# Mannheimia haemolytica 39309

Carbohydrate-active enzymes of this genome, by CAZy family (locus or protein name [GenBank protein]).
Taxonomy ID: 75985
Lineage: cellular organisms; Bacteria; Pseudomonadati; Pseudomonadota; Gammaproteobacteria; Pasteurellales; Pasteurellaceae; Mannheimia
Glycoside Hydrolases (GH) in 22 proteins; GlycosylTransferases (GT) in 35 proteins; Carbohydrate Esterases (CE) in 2 proteins; Carbohydrate-Binding Modules (CBM) in 6 proteins

GH3
  BG570_03765 [QEC31153.1]
GH13
  BG570_09105 (MalS) [QEC32134.1]
GH19
  BG570_09445 [QEC32197.1]
  BG570_07085 [QEC31765.1]
GH23
  BG570_10960 [QEC32467.1]
  BG570_06280 [QEC31613.1]
  BG570_00675 [QEC30602.1]
GH24
  BG570_06725 [QEC31697.1]
GH29
  BG570_01125 [QEC30678.1]
GH32
  BG570_01845 [QEC30807.1]
GH33
  BG570_05535 [QEC31477.1]
GH58
  BG570_06665 [QEC31685.1]
  BG570_06925 [QEC31734.1]
  BG570_03695 [QEC31142.1]
GH77
  BG570_09120 [QEC32137.1]
  BG570_02950 [QEC30999.1]
GH102
  BG570_05080 [QEC31395.1]
GH103
  BG570_06240 [QEC31606.1]
GH108
  BG570_03555 [QEC31114.1]
GHnc
  BG570_11680 [QEC32595.1]
GT2
  BG570_05045 [QEC31389.1]
  BG570_08475 [QEC32018.1]
  BG570_08480 [QEC32019.1]
  BG570_11720 [QEC32602.1]
GT5
  BG570_04785 [QEC32834.1]
GT8
  BG570_01410 [QEC30729.1]
GT9
  BG570_05050 [QEC31390.1]
  BG570_08885 [QEC32092.1]
  BG570_10660 [QEC32416.1]
  BG570_10665 [QEC32417.1]
  BG570_04070 [QEC31212.1]
GT19
  BG570_12745 [QEC32767.1]
GT25
  BG570_03880 [QEC31176.1]
  BG570_08490 [QEC32021.1]
GT26
  BG570_11765 [QEC32603.1]
GT28
  BG570_10045 [QEC32300.1]
GT30
  BG570_08320 [QEC31987.1]
GT32
  BG570_01200 [QEC30693.1]
GT35
  BG570_09115 [QEC32136.1]
  BG570_04790 [QEC31344.1]
GT38
  BG570_12880 [QEC32788.1]
GT41
  BG570_11885 [QEC32625.1]
GT51
  BG570_09950 [QEC32287.1]
  BG570_07305 [QEC31803.1]
  BG570_08745 [QEC32066.1]
GT52
  BG570_08495 [QEC32022.1]
GT56
  BG570_11775 [QEC32605.1]
GT107+GT107
  BG570_12865 [QEC32785.1]
GT119
  BG570_12455 [QEC32724.1]
  BG570_10050 [QEC32301.1]
GT120
  BG570_11770 [QEC32604.1]
GT121
  BG570_01925 (fragment) [QEC30821.1]
GT129
  BG570_08485 [QEC32020.1]
GTnc
  BG570_01900 (fragment) [QEC30818.1]
  BG570_04065 [QEC31211.1]
CE9
  BG570_02185 [QEC30873.1]
CE11
  BG570_10015 [QEC32294.1]
CBM48+GH13
  BG570_04770 [QEC31341.1]
  BG570_04775 [QEC31342.1]
CBM50
  BG570_10560 [QEC32396.1]
  BG570_08300 [QEC31983.1]
  BG570_10550 [QEC32394.1]
  BG570_10930 [QEC32464.1]